Thiamine metabolism - Aminobacterium colombiense
KEGG pathway aco00730
Organism: Aminobacterium colombiense (Prokaryotes > Bacteria > Synergistota > Aminobacterium)
Derived from the reference map by orthology, which does not show that the pathway is active here.
Class: Metabolism > Metabolism of cofactors and vitamins

Thiamine salvage pathway, HMP/HET => TMP (module M00899, complete in this genome):
1. 5-(2-Hydroxyethyl)-4-methylthiazole => 4-Methyl-5-(2-phosphooxyethyl)thiazole. ATP + 5-(2-Hydroxyethyl)-4-methylthiazole <=> ADP + 4-Methyl-5-(2-phosphooxyethyl)thiazole (R04448, EC 2.7.1.50). Catalysed by hydroxyethylthiazole kinase: Amico_0256.
2. New starting compound: 4-Amino-5-hydroxymethyl-2-methylpyrimidine => 4-Amino-2-methyl-5-(phosphooxymethyl)pyrimidine. ATP + 4-Amino-5-hydroxymethyl-2-methylpyrimidine <=> ADP + 4-Amino-2-methyl-5-(phosphooxymethyl)pyrimidine (R03471, EC 2.7.1.49). Catalysed by hydroxymethylpyrimidine/phosphomethylpyrimidine kinase: Amico_0255.
3. 4-Amino-2-methyl-5-(phosphooxymethyl)pyrimidine => 4-Amino-5-hydroxymethyl-2-methylpyrimidine diphosphate. ATP + 4-Amino-2-methyl-5-(phosphooxymethyl)pyrimidine <=> ADP + 4-Amino-5-hydroxymethyl-2-methylpyrimidine diphosphate (R04509, EC 2.7.4.7). Catalysed by hydroxymethylpyrimidine/phosphomethylpyrimidine kinase: Amico_0255.
4. 4-Amino-5-hydroxymethyl-2-methylpyrimidine diphosphate + 4-Methyl-5-(2-phosphooxyethyl)thiazole => Thiamin monophosphate. 4-Amino-5-hydroxymethyl-2-methylpyrimidine diphosphate + 4-Methyl-5-(2-phosphooxyethyl)thiazole <=> Diphosphate + Thiamin monophosphate (R03223, EC 2.5.1.3). Catalysed by thiamine-phosphate pyrophosphorylase: Amico_0257.

Further reactions:
4-Amino-5-hydroxymethyl-2-methylpyrimidine diphosphate + 2-(2-Carboxy-4-methylthiazol-5-yl)ethyl phosphate => Thiamin monophosphate. 4-Amino-5-hydroxymethyl-2-methylpyrimidine diphosphate + 2-(2-Carboxy-4-methylthiazol-5-yl)ethyl phosphate <=> Thiamin monophosphate + Diphosphate + CO2 (R10712, EC 2.5.1.3). Catalysed by thiamine-phosphate pyrophosphorylase: Amico_0257.
Thiamin monophosphate => Thiamine. Thiamin monophosphate + H2O <=> Thiamine + Orthophosphate (R02135, EC 3.1.3.1). Catalysed by alkaline phosphatase: Amico_1698.
Thiamine => Thiamin diphosphate. ATP + Thiamine <=> AMP + Thiamin diphosphate (R00619, EC 2.7.6.2). Catalysed by thiamine pyrophosphokinase: Amico_0854.
Thiamin diphosphate => Thiamin triphosphate. Thiamin diphosphate + ADP <=> Thiamin triphosphate + AMP (R11319, EC 2.7.4.3). Catalysed by adenylate kinase: Amico_0648.
D-Glyceraldehyde 3-phosphate + Pyruvate => 1-Deoxy-D-xylulose 5-phosphate. Pyruvate + D-Glyceraldehyde 3-phosphate <=> 1-Deoxy-D-xylulose 5-phosphate + CO2 (R05636, EC 2.2.1.7). Catalysed by 1-deoxy-D-xylulose-5-phosphate synthase: Amico_0850.
[Enzyme]-cysteine + L-Cysteine => [Enzyme]-S-sulfanylcysteine. [Enzyme]-cysteine + L-Cysteine <=> [Enzyme]-S-sulfanylcysteine + L-Alanine (R07460, EC 2.8.1.7). Catalysed by cysteine desulfurase: Amico_0163.

Modules complete in this genome:
Thiamine salvage pathway, HMP/HET => TMP (M00899)
